A KEGG organism pathway
Organism: Mesorhizobium sp. WSM1497 (Prokaryotes > Bacteria > Alphaproteobacteria > Mesorhizobium)
Genes are placed on KEGG's reference pathway by orthology. The organism may not use every step.

[Reaction sequence 1]
1) D-Glucuronate <=> D-Fructuronate (R01482, EC 5.3.1.12). Catalysed by glucuronate isomerase: A9K65_006120.
2) D-Fructuronate <=> D-Mannonate. D-Mannonate + NAD+ <=> D-Fructuronate + NADH + H+ (R02454, EC 1.1.1.57). Catalysed by fructuronate reductase: A9K65_006115.
3) D-Mannonate <=> 2-Dehydro-3-deoxy-D-gluconate. D-Mannonate <=> 2-Dehydro-3-deoxy-D-gluconate + H2O (R05606, EC 4.2.1.8). Catalysed by mannonate dehydratase: A9K65_012995.
4) 2-Dehydro-3-deoxy-D-gluconate <=> 2-Dehydro-3-deoxy-6-phospho-D-gluconate. ATP + 2-Dehydro-3-deoxy-D-gluconate <=> ADP + 2-Dehydro-3-deoxy-6-phospho-D-gluconate (R01541, EC 2.7.1.45). Catalysed by 2-dehydro-3-deoxygluconokinase: A9K65_018520.
5) 2-Dehydro-3-deoxy-6-phospho-D-gluconate <=> Pyruvate + D-Glyceraldehyde 3-phosphate. 2-Dehydro-3-deoxy-6-phospho-D-gluconate <=> D-Glyceraldehyde 3-phosphate + Pyruvate (R05605, EC 4.1.2.14). Catalysed by 2-dehydro-3-deoxyphosphogluconate aldolase / (4S)-4-hydroxy-2-oxoglutarate aldolase: A9K65_009920.

[Further reactions]
* UDP-glucose <=> UDP-glucuronate. UDP-glucose + H2O + 2 NAD+ <=> UDP-glucuronate + 2 NADH + 2 H+ (R00286, EC 1.1.1.22). Catalysed by UDPglucose 6-dehydrogenase: A9K65_001185.
* D-Xylulose <=> D-Xylulose 5-phosphate. ATP + D-Xylulose <=> ADP + D-Xylulose 5-phosphate (R01639, EC 2.7.1.17). Catalysed by xylulokinase: A9K65_002090, A9K65_012775.
* D-Glucose 1-phosphate => UDP-glucose. UTP + D-Glucose 1-phosphate <=> Diphosphate + UDP-glucose (R00289, EC 2.7.7.9). Catalysed by UTP--glucose-1-phosphate uridylyltransferase: A9K65_001135, A9K65_009830.
* D-Galacturonate <=> D-Tagaturonate (R01983, EC 5.3.1.12). Catalysed by glucuronate isomerase: A9K65_006120.
* 3-Dehydro-L-gulonate => 3-Dehydro-L-gulonate 6-phosphate. 3-Dehydro-L-gulonate + ATP <=> 3-Dehydro-L-gulonate 6-phosphate + ADP (R07127, EC 2.7.1.53). Catalysed by L-xylulokinase: A9K65_008580, A9K65_029130.
* L-Xylulose <=> L-Xylulose 5-phosphate. ATP + L-Xylulose <=> ADP + L-Xylulose 5-phosphate (R01901, EC 2.7.1.53). Catalysed by L-xylulokinase: A9K65_008580, A9K65_029130.
* L-Xylulose <=> L-Lyxose (R01906, EC 5.3.1.-). Catalysed by L-rhamnose isomerase / sugar isomerase: A9K65_031880.
* D-Xylose => D-Xylonolactone. D-Xylose + NAD+ <=> D-Xylonolactone + NADH + H+ (R01429, EC 1.1.1.175). Catalysed by D-xylose 1-dehydrogenase: A9K65_028580.
* D-Xylonate <=> 2-Dehydro-3-deoxy-D-xylonate. D-Xylonate <=> 2-Dehydro-3-deoxy-D-xylonate + H2O (R02429, EC 4.2.1.82). Catalysed by xylonate dehydratase: A9K65_000625.
* 2,5-Dioxopentanoate => 2-Oxoglutarate. 2,5-Dioxopentanoate + NAD+ + H2O <=> 2-Oxoglutarate + NADH + H+ (R11768, EC 1.2.1.-). Catalysed by alpha-ketoglutaric semialdehyde dehydrogenase: A9K65_001370.
* D-Xylose <=> D-Xylulose (R01432, EC 5.3.1.5). Catalysed by xylose isomerase: A9K65_002100, A9K65_006995.
* D-Xylulose <=> D-Lyxose (R01898, EC 5.3.1.15). Catalysed by D-lyxose ketol-isomerase: A9K65_024960.
* 5-Dehydro-4-deoxy-D-glucuronate <=> (4S)-4,6-Dihydroxy-2,5-dioxohexanoate (R04383, EC 5.3.1.17). Catalysed by 4-deoxy-L-threo-5-hexosulose-uronate ketol-isomerase: A9K65_006145.
* 4-Deoxy-L-threo-hex-4-enopyranuronate <=> 5-Dehydro-4-deoxy-D-glucuronate (R13196, EC 4.2.99.25). Catalysed by unsaturated pyranuronate lyase: A9K65_006155.
* 2-Dehydro-3-deoxy-D-gluconate <=> (4S)-4,6-Dihydroxy-2,5-dioxohexanoate. 2-Dehydro-3-deoxy-D-gluconate + NAD+ <=> (4S)-4,6-Dihydroxy-2,5-dioxohexanoate + NADH + H+ (R01542, EC 1.1.1.127). Catalysed by 2-dehydro-3-deoxy-D-gluconate 5-dehydrogenase: A9K65_006150.
* D-Ribulose 5-phosphate <=> D-Xylulose 5-phosphate (R01529, EC 5.1.3.1). Catalysed by ribulose-phosphate 3-epimerase: A9K65_003615, A9K65_023750, A9K65_028440.
* D-Ribulose <=> D-Ribulose 5-phosphate. ATP + D-Ribulose <=> ADP + D-Ribulose 5-phosphate (R01526, EC 2.7.1.47). Catalysed by D-ribulokinase: A9K65_002775, A9K65_015855; D-ribulokinase: A9K65_007610.
* D-Ribulose 1-phosphate <=> Glycerone phosphate + Glycolaldehyde (R12696, EC 4.1.2.17). Catalysed by L-fuculose-phosphate aldolase: A9K65_001310.
* Ribitol <=> D-Ribulose. Ribitol + NAD+ <=> D-Ribulose + NADH + H+ (R01895, EC 1.1.1.56). Catalysed by ribitol 2-dehydrogenase: A9K65_015850.

This pathway is Pentose and glucuronate interconversions - Mesorhizobium sp. WSM1497.
KEGG pathway mesw00040
Class: Metabolism > Carbohydrate metabolism

[Modules complete in this genome]
* Glucuronate degradation, glucuronate => pyruvate + glyceraldehyde-3P (M00061)
